One subsystem of Path2Models BMID000000141278, a genome-scale metabolic model of Mesorhizobium opportunistum (strain LMG 24607 / HAMBI 3007 / WSM2075): 27 reactions and 36 genes.
The model assigns no subsystems; reactions are grouped by the KEGG pathway of their KEGG reaction, so a group may be only a fragment of its pathway. Arrows are two-way because the pipeline did not curate directions.

reaction | equation | compartment | EC | gene rule | PMID
5,10-Methylenetetrahydrofolate:dUMP C-methyltransferase | (6R)-5,10-methylenetetrahydrofolate + dUMP <-> dTMP + dihydrofolate(2-) | intracellular | 2.1.1.45 | Mesop_3606 or MetaCyc_GH56_3641_MONOMER | -
5,6,7,8-tetrahydrofolate:NAD+ oxidoreductase | H(+) + NADH(2-) + dihydrofolate(2-) <-> (6S)-5,6,7,8-tetrahydrofolate + NAD(+) | intracellular | 1.5.1.3 | Mesop_3614 | -
dihydrofolate:NAD+ oxidoreductase | H(+) + NADH(2-) + folate <-> dihydrofolate(2-) + NAD(+) | intracellular | 1.5.1.3 | Mesop_3614 | -
5,6,7,8-tetrahydrofolate:NADP+ oxidoreductase | H(+) + dihydrofolate(2-) + NADPH <-> NADP(+) + (6S)-5,6,7,8-tetrahydrofolate | intracellular | 1.5.1.3 | Mesop_3614 or MetaCyc_GH56_3649_MONOMER | -
dihydrofolate:NADP+ oxidoreductase | H(+) + NADPH + folate <-> dihydrofolate(2-) + NADP(+) | intracellular | 1.5.1.3 | Mesop_3614 | -
5-methyltetrahydrofolate:NADP+ oxidoreductase | H(+) + (6R)-5,10-methylenetetrahydrofolate + NADPH <-> 5-methyltetrahydrofolate(2-) + NADP(+) | intracellular | 1.5.1.20, 1.7.99.5 | Mesop_3512 | -
5-Methyltetrahydrofolate:L-homocysteine S-methyltransferase | L-methionine zwitterion + (6S)-5,6,7,8-tetrahydrofolate <-> homocysteine zwitterion + 5-methyltetrahydrofolate(2-) | intracellular | 2.1.1.13, 2.1.1.14 | Mesop_3854 or Mesop_3871 or MetaCyc_GH56_3891_MONOMER or MetaCyc_GH56_3900_MONOMER or MetaCyc_GH56_5092_MONOMER | -
5-methyltetrahydrofolate:NAD+ oxidoreductase | H(+) + NADH(2-) + (6R)-5,10-methylenetetrahydrofolate <-> 5-methyltetrahydrofolate(2-) + NAD(+) | intracellular | 1.5.1.20 | Mesop_3512 or MetaCyc_GH56_3892_MONOMER or MetaCyc_GH56_3546_MONOMER | -
5-methyltetrahydrofolate:ferredoxin oxidoreductase | 2 H(+) + 2 reduced ferredoxin + (6R)-5,10-methylenetetrahydrofolate <-> 2 oxidized ferredoxin + 5-methyltetrahydrofolate(2-) | intracellular | 1.5.7.1 | Mesop_3512 or MetaCyc_GH56_3892_MONOMER | -
Trimethylsulfonium:tetrahydrofolate N-methyltransferase | H(+) + 5-methyltetrahydrofolate(2-) + dimethyl sulfide <-> trimethylsulfonium + (6S)-5,6,7,8-tetrahydrofolate | intracellular | 2.1.1.19 | - | -
10-Formyltetrahydrofolate:5'-phosphoribosylglycinamide formyltransferase | H(+) + N(2)-formyl-N(1)-(5-phospho-D-ribosyl)glycinamide(2-) + (6S)-5,6,7,8-tetrahydrofolate <-> 10-formyltetrahydrofolate(2-) + N(1)-(5-phospho-D-ribosyl)glycinamide(1-) | intracellular | 2.1.2.2 | Mesop_5169 or Mesop_1179 or Mesop_2230 or MetaCyc_GH56_5228_MONOMER | -
10-Formyltetrahydrofolate:5'-phosphoribosyl-5-amino-4-imidazolecarboxamide formyltransferase | 10-formyltetrahydrofolate(2-) + 5-amino-1-(5-phospho-D-ribosyl)imidazole-4-carboxamide(2-) <-> 5-formamido-1-(5-phospho-D-ribosyl)imidazole-4-carboxamide(2-) + (6S)-5,6,7,8-tetrahydrofolate | intracellular | 2.1.2.3 | Mesop_1179 or Mesop_2230 or Mesop_5169 or MetaCyc_GH56_1187_MONOMER | -
5,10-Methylenetetrahydrofolate:glycine hydroxymethyltransferase | (6R)-5,10-methylenetetrahydrofolate + H2O + glycine <-> L-serine + (6S)-5,6,7,8-tetrahydrofolate | intracellular | 2.1.2.1 | Mesop_4931 or Mesop_6217 or Mesop_0711 or Mesop_1469 or Mesop_4075 or Mesop_5729 or Mesop_5745 or MetaCyc_GH56_1386_MONOMER or MetaCyc_GH56_4987_MONOMER or MetaCyc_GH56_6279_MONOMER | -
S-aminomethyldihydrolipoylprotein:(6S)-tetrahydrofolate aminomethyltransferase (ammonia-forming) | NH4(+) + dihydrolipoylprotein + (6R)-5,10-methylenetetrahydrofolate <-> (6S)-5,6,7,8-tetrahydrofolate + S(8)-aminomethyldihydrolipoylprotein | intracellular | 2.1.2.10 | Mesop_0711 or Mesop_1469 or Mesop_4075 or Mesop_5729 or Mesop_5745 or Mesop_4931 or Mesop_6217 | -
R04326 | H2O + N(1)-(5-phospho-D-ribosyl)glycinamide(1-) + (6R)-5,10-methenyltetrahydrofolate <-> 2 H(+) + N(2)-formyl-N(1)-(5-phospho-D-ribosyl)glycinamide(2-) + (6S)-5,6,7,8-tetrahydrofolate | intracellular | 2.1.2.2 | Mesop_5169 | -
10-Formyltetrahydrofolate:L-methionyl-tRNA N-formyltransferase | (6S)-5,6,7,8-tetrahydrofolate + N-formylmethionyl-tRNA(fMet) <-> 10-formyltetrahydrofolate(2-) + Met-tRNA(Met) | intracellular | 2.1.2.9 | Mesop_0609 or Mesop_2111 | -
5,10-Methenyltetrahydrofolate 5-hydrolase (decyclizing) | H2O + (6R)-5,10-methenyltetrahydrofolate <-> H(+) + 10-formyltetrahydrofolate(2-) | intracellular | 3.5.4.9, 6.3.4.3 | Mesop_2536 or Mesop_2702 or MetaCyc_GH56_2568_MONOMER | -
Formate:tetrahydrofolate ligase (ADP-forming) | ATP + formate + (6S)-5,6,7,8-tetrahydrofolate <-> 10-formyltetrahydrofolate(2-) + ADP + phosphate | intracellular | 3.5.4.9, 6.3.4.3 | Mesop_2230 or Mesop_1179 or Mesop_5169 or MetaCyc_GH56_2259_MONOMER | -
10-Formyltetrahydrofolate amidohydrolase | H2O + 10-formyltetrahydrofolate(2-) <-> H(+) + formate + (6S)-5,6,7,8-tetrahydrofolate | intracellular | 3.5.1.10 | - | -
5,6,7,8-tetrahydrofolate:NAD+ oxidoreductase | 2 H(+) + 2 NADH(2-) + folate <-> (6S)-5,6,7,8-tetrahydrofolate + 2 NAD(+) | intracellular | 1.5.1.3 | Mesop_3614 | -
5,10-methylenetetrahydrofolate:NAD+ oxidoreductase | (6R)-5,10-methylenetetrahydrofolate + NAD(+) <-> NADH(2-) + (6R)-5,10-methenyltetrahydrofolate | intracellular | 1.5.1.15, 1.5.1.5 | Mesop_2536 or Mesop_2702 or MetaCyc_GH56_2568_MONOMER | -
5,10-methylenetetrahydrofolate:NADP+ oxidoreductase | (6R)-5,10-methylenetetrahydrofolate + NADP(+) <-> (6R)-5,10-methenyltetrahydrofolate + NADPH | intracellular | 1.5.1.5 | Mesop_2536 or Mesop_2702 or MetaCyc_GH56_2568_MONOMER or MetaCyc_GH56_2735_MONOMER | -
5-Formyltetrahydrofolate cyclo-ligase (ADP-forming) | H(+) + ATP + 5-Formyltetrahydrofolate <-> H(+) + (6R)-5,10-methenyltetrahydrofolate + ADP + phosphate | intracellular | 6.3.3.2 | Mesop_1279 | -
S-Aminomethyldihydrolipoylprotein:(6S)-tetrahydrofolate aminomethyltransferase (ammonia-forming) | H2O + (6R)-5,10-methenyltetrahydrofolate <-> H(+) + 5-Formyltetrahydrofolate | intracellular | 2.1.2.10 | Mesop_0711 or Mesop_1469 or Mesop_4075 or Mesop_5729 or Mesop_5745 | -
5,6,7,8-tetrahydrofolate:NADP+ oxidoreductase | 2 H(+) + 2 NADPH + folate <-> 2 NADP(+) + (6S)-5,6,7,8-tetrahydrofolate | intracellular | 1.5.1.3 | Mesop_3614 | -
5-Formiminotetrahydrofolate:L-glutamate N-formiminotransferase | L-glutamate + 5-formimidoyltetrahydrofolate(2-) <-> N-formimidoyl-L-glutamate(1-) + (6S)-5,6,7,8-tetrahydrofolate | intracellular | 2.1.2.5, 4.3.1.4 | Mesop_5002 | -
5,10-Methylenetetrahydrofolate:D-alanine 2-hydroxymethyltransferase | D-alanine zwitterion + (6R)-5,10-methylenetetrahydrofolate + H2O <-> 2-methylserine zwitterion + (6S)-5,6,7,8-tetrahydrofolate | intracellular | 2.1.2.7 | Mesop_0711 or Mesop_1469 or Mesop_4075 or Mesop_4931 or Mesop_5729 or Mesop_5745 or Mesop_6217 | -

Subsystem: One carbon pool by folate